# Amino acid metabolism > biosynthesis > glutamate family > glutamate-derived amino acids > arginine > carbamoyl phosphate synthetase heterodimer

Organism: Malus domestica
Source: MapMan bin assignment (PLAZA 5.0)

Amino acid metabolism > biosynthesis > glutamate family > glutamate-derived amino acids > arginine > carbamoyl phosphate synthetase heterodimer > large subunit (2):
MD11G1125100 MD03G1111400

Amino acid metabolism > biosynthesis > glutamate family > glutamate-derived amino acids > arginine > carbamoyl phosphate synthetase heterodimer > small subunit (4):
MD03G1020600 MD11G1021800 MD15G1342400 MD15G1342500

Identifier: 4.1.1.1.2.1
Parent bin: Amino acid metabolism > biosynthesis > glutamate family > glutamate-derived amino acids > arginine
Child terms with annotated genes: Amino acid metabolism > biosynthesis > glutamate family > glutamate-derived amino acids > arginine > carbamoyl phosphate synthetase heterodimer > large subunit (2); Amino acid metabolism > biosynthesis > glutamate family > glutamate-derived amino acids > arginine > carbamoyl phosphate synthetase heterodimer > small subunit (4)
